Carbohydrate-active enzymes of one genome, by CAZy family (locus or protein name [GenBank protein]).
Glycoside Hydrolases (GH) in 3 proteins; GlycosylTransferases (GT) in 8 proteins; Carbohydrate Esterases (CE) in 1 proteins; Carbohydrate-Binding Modules (CBM) in 4 proteins

GH171 (1): CTRC342_03230 [AGR99603.1]
GT5 (1): CTRC342_04455 (GlgA) [AGR99845.1]
GT19 (1): CTRC342_02170 (LpxB) [AGR99394.1]
GT28 (1): CTRC342_04260 (MurG) [AGR99806.1]
GT30 (1): CTRC342_01105 [AGR99181.1]
GT35 (1): CTRC342_01315 [AGR99223.1]
GT44 (1): CTRC342_00865 (fragment) [AGR99139.1]
GT119 (2): CTRC342_04255 [AGR99805.1]; CTRC342_03910 [AGR99738.1]
CE11 (1): CTRC342_02850 (LpxC) [AGR99529.1]
CBM48+GH13 (2): CTRC342_00225 [AGR99024.1]; CTRC342_04835 [AGR99921.1]
CBM50 (1): CTRC342_03210 [AGR99599.1]
CBM50+CBM50 (1): CTRC342_04250 [AGR99804.1]

Name of this entry: Chlamydia trachomatis RC-F(s)/342.